# Lipid metabolism > galactolipid and sulfolipid biosynthesis > UDP-sulfoquinovose synthase

Organism: Fragaria vesca
Source: MapMan bin assignment (PLAZA 5.0)

Genes assigned to this bin (1):
- FvH4_2g31750

Identifier: 5.3.6
Parent bin: Lipid metabolism > galactolipid and sulfolipid biosynthesis
